Glycolysis / Gluconeogenesis in unclassified Prevotella (metagenomic species pangenome msp_0251)
Subsystem of Gut microbiome atlas model msp_0251, a genome-scale metabolic model of unclassified Prevotella (metagenomic species pangenome msp_0251). It holds 18 reactions.
The model file names no subsystems; reactions are grouped by the subsystem or pathway that their identifiers have in BiGG, VMH, KEGG or MetaCyc, so a group may be only a fragment of its pathway.

1. Acetate:CoA ligase (AMP-forming) (rxn00175), EC 6.2.1.1
   ATP + CoA + Acetate + H+ => PPi + AMP + Acetyl-CoA  (cytosol)

2. acetyl-CoA:enzyme N6-(dihydrolipoyl)lysine S-acetyltransferase (rxn01871), EC 2.3.1.12
   Acetyl-CoA + Dihydrolipoamide <=> CoA + S-Acetyldihydrolipoamide  (cytosol)

3. ATP:oxaloacetate carboxy-lyase (transphosphorylating) (rxn00247), EC 4.1.1.49
   ATP + Oxaloacetate + H+ => ADP + CO2 + Phosphoenolpyruvate  (cytosol)

4. ATP:pyruvate O2-phosphotransferase (rxn00148), EC 2.7.1.40
   ADP + Phosphoenolpyruvate => ATP + Pyruvate  (cytosol)

5. pyruvate:thiamin diphosphate acetaldehydetransferase (rxn00011), EC 1.2.4.1, 2.2.1.6, 4.1.1.1
   Pyruvate + TPP + H+ => CO2 + 2-Hydroxyethyl-ThPP  (cytosol)

6. pyruvate:ferredoxin 2-oxidoreductase (CoA-acetylating) (rxn13974), EC 1.2.7.1
   CoA + Pyruvate + 2 Oxidizedferredoxin => CO2 + Acetyl-CoA + 2 H+ + 2 Reducedferredoxin  (cytosol)

7. 2-Phospho-D-glycerate hydro-lyase (rxn00459), EC 4.2.1.11
   2-Phospho-D-glycerate <=> H2O + Phosphoenolpyruvate  (cytosol)

8. GTP:oxaloacetate carboxy-lyase (transphosphorylating) (rxn00305), EC 4.1.1.32
   Oxaloacetate + GTP + H+ => CO2 + GDP + Phosphoenolpyruvate  (cytosol)

9. ITP:oxaloacetate carboxy-lyase (transphosphorylating) (rxn00519), EC 4.1.1.32
   Oxaloacetate + H+ + ITP => CO2 + Phosphoenolpyruvate + IDP  (cytosol)

10. Ethanol:NAD+ oxidoreductase (rxn00543), EC 1.1.1.1, 1.1.1.71
   NAD + Ethanol <=> NADH + H+ + Acetaldehyde  (cytosol)

11. D-Glyceraldehyde-3-phosphate ketol-isomerase (rxn00747), EC 5.3.1.1
   Glyceraldehyde3-phosphate <=> Glycerone-phosphate  (cytosol)

12. D-Glyceraldehyde-3-phosphate:NAD+ oxidoreductase(phosphorylating) (rxn00781), EC 1.2.1.12, 1.2.1.13, 1.2.1.59
   NAD + Phosphate + Glyceraldehyde3-phosphate <=> NADH + 1,3-Bisphospho-D-glycerate  (cytosol)

13. ATP:3-phospho-D-glycerate 1-phosphotransferase (rxn01100), EC 2.7.2.3
   ADP + 1,3-Bisphospho-D-glycerate => ATP + H+ + 3-Phosphoglycerate  (cytosol)

14. 2-Phospho-D-glycerate 2,3-phosphomutase (rxn01106), EC 5.4.2.1, 5.4.2.4
   2-Phospho-D-glycerate <=> 3-Phosphoglycerate  (cytosol)

15. alpha-D-Glucose 1-epimerase (rxn01171), EC 5.1.3.3
   D-Glucose <=> beta-D-Glucose  (cytosol)

16. ATP:D-glucose 6-phosphotransferase (rxn01169), EC 2.7.1.1, 2.7.1.2
   ATP + beta-D-Glucose => ADP + beta-D-Glucose 6-phosphate  (cytosol)

17. alpha-D-Glucose 6-phosphate ketol-isomerase (rxn01977), EC 5.1.3.15, 5.3.1.9
   D-glucose-6-phosphate <=> beta-D-Glucose 6-phosphate  (cytosol)

18. beta-D-Glucose 6-phosphate ketol-isomerase (rxn02380), EC 5.3.1.9
   beta-D-Glucose 6-phosphate <=> D-fructose-6-phosphate  (cytosol)